Organism: Sphingomonas mucosissima. Proteins placed by automatic annotation (unreviewed entries).

Sub-pathway: IMP from 5-formamido-1-(5-phospho-D-ribosyl)imidazole-4-carboxamide
Step 1 of 1: IMP cyclohydrolase (EC 3.5.4.10); phosphoribosylaminoimidazolecarboxamide formyltransferase (EC 2.1.2.3). Genes: purH (SPMU_00550, A0A245ZPS1)
  IMP + H2O = 5-formamido-1-(5-phospho-D-ribosyl)imidazole-4-carboxamide [RHEA:18445]
  (6R)-10-formyltetrahydrofolate + 5-amino-1-(5-phospho-beta-D-ribosyl)imidazole-4-carboxamide = 5-formamido-1-(5-phospho-D-ribosyl)imidazole-4-carboxamide + (6S)-5,6,7,8-tetrahydrofolate [RHEA:22192]

Sub-pathway: N(1)-(5-phospho-D-ribosyl)glycinamide from 5-phospho-alpha-D-ribose 1-diphosphate
Step 1 of 2: amidophosphoribosyltransferase (EC 2.4.2.14). Genes: purF (SPMU_13410, A0A245ZTE2)
  5-phospho-beta-D-ribosylamine + L-glutamate + diphosphate = 5-phospho-alpha-D-ribose 1-diphosphate + L-glutamine + H2O [RHEA:14905]
Step 2 of 2: phosphoribosylamine--glycine ligase (EC 6.3.4.13). Genes: purD (SPMU_24960, A0A245ZGV1)
  5-phospho-beta-D-ribosylamine + glycine + ATP = N(1)-(5-phospho-beta-D-ribosyl)glycinamide + ADP + phosphate + H(+) [RHEA:17453]

Sub-pathway: N(2)-formyl-N(1)-(5-phospho-D-ribosyl)glycinamide from N(1)-(5-phospho-D-ribosyl)glycinamide (10-formyl THF route)
Step 1 of 1: phosphoribosylglycinamide formyltransferase 1 (EC 2.1.2.2). Genes: purN (SPMU_10810, A0A245ZSK7)
  N(1)-(5-phospho-beta-D-ribosyl)glycinamide + (6R)-10-formyltetrahydrofolate = N(2)-formyl-N(1)-(5-phospho-beta-D-ribosyl)glycinamide + (6S)-5,6,7,8-tetrahydrofolate + H(+) [RHEA:15053]

Sub-pathway: N(2)-formyl-N(1)-(5-phospho-D-ribosyl)glycinamide from N(1)-(5-phospho-D-ribosyl)glycinamide (formate route)
Step 1 of 1: phosphoribosylglycinamide formyltransferase 2 (EC 6.3.1.21). Genes: purT (SPMU_22880, A0A245ZJG1)
  N(1)-(5-phospho-beta-D-ribosyl)glycinamide + formate + ATP = N(2)-formyl-N(1)-(5-phospho-beta-D-ribosyl)glycinamide + ADP + phosphate + H(+) [RHEA:24829]

Sub-pathway: 5-amino-1-(5-phospho-D-ribosyl)imidazole from N(2)-formyl-N(1)-(5-phospho-D-ribosyl)glycinamide
Step 1 of 2: phosphoribosylformylglycinamidine synthase (EC 6.3.5.3). Genes: purL (SPMU_08490, A0A245ZS06), purS (SPMU_12670, A0A245ZT46)
  N(2)-formyl-N(1)-(5-phospho-beta-D-ribosyl)glycinamide + L-glutamine + ATP + H2O = 2-formamido-N(1)-(5-O-phospho-beta-D-ribosyl)acetamidine + L-glutamate + ADP + phosphate + H(+) [RHEA:17129]
Step 1 of 2: phosphoribosylformylglycinamidine synthase (EC 6.3.5.3); glutaminase (EC 3.5.1.2). Genes: purQ (SPMU_12680, A0A245ZT72)
  N(2)-formyl-N(1)-(5-phospho-beta-D-ribosyl)glycinamide + L-glutamine + ATP + H2O = 2-formamido-N(1)-(5-O-phospho-beta-D-ribosyl)acetamidine + L-glutamate + ADP + phosphate + H(+) [RHEA:17129]
  L-glutamine + H2O = L-glutamate + NH4(+) [RHEA:15889]
Step 2 of 2: phosphoribosylformylglycinamidine cyclo-ligase (EC 6.3.3.1). Genes: purM (SPMU_10800, A0A245ZSL4)
  2-formamido-N(1)-(5-O-phospho-beta-D-ribosyl)acetamidine + ATP = 5-amino-1-(5-phospho-beta-D-ribosyl)imidazole + ADP + phosphate + H(+) [RHEA:23032]

Sub-pathway: 5-amino-1-(5-phospho-D-ribosyl)imidazole-4-carboxylate from 5-amino-1-(5-phospho-D-ribosyl)imidazole (N5-CAIR route)
Step 1 of 2: 5-(carboxyamino)imidazole ribonucleotide synthase (EC 6.3.4.18). Genes: purK (SPMU_33410, A0A245ZDN7)
  5-amino-1-(5-phospho-beta-D-ribosyl)imidazole + hydrogencarbonate + ATP = 5-carboxyamino-1-(5-phospho-D-ribosyl)imidazole + ADP + phosphate + 2 H(+) [RHEA:19317]
Step 2 of 2: 5-(carboxyamino)imidazole ribonucleotide mutase (EC 5.4.99.18). Genes: purE (SPMU_33400, A0A245ZDR1)
  5-carboxyamino-1-(5-phospho-D-ribosyl)imidazole + H(+) = 5-amino-1-(5-phospho-D-ribosyl)imidazole-4-carboxylate [RHEA:13193]

Sub-pathway: 5-amino-1-(5-phospho-D-ribosyl)imidazole-4-carboxamide from 5-amino-1-(5-phospho-D-ribosyl)imidazole-4-carboxylate
Step 1 of 2: phosphoribosylaminoimidazolesuccinocarboxamide synthase (EC 6.3.2.6). Genes: purC (SPMU_12660, A0A245ZT54)
  5-amino-1-(5-phospho-D-ribosyl)imidazole-4-carboxylate + L-aspartate + ATP = (2S)-2-[5-amino-1-(5-phospho-beta-D-ribosyl)imidazole-4-carboxamido]succinate + ADP + phosphate + 2 H(+) [RHEA:22628]
Step 2 of 2: adenylosuccinate lyase (EC 4.3.2.2). Genes: purB (SPMU_18380, A0A245ZM73)
  N(6)-(1,2-dicarboxyethyl)-AMP = fumarate + AMP [RHEA:16853]
  (2S)-2-[5-amino-1-(5-phospho-beta-D-ribosyl)imidazole-4-carboxamido]succinate = 5-amino-1-(5-phospho-beta-D-ribosyl)imidazole-4-carboxamide + fumarate [RHEA:23920]

Sub-pathway: formate from 10-formyl-5,6,7,8-tetrahydrofolate
Step 1 of 1: formyltetrahydrofolate deformylase (EC 3.5.1.10). Genes: purU (SPMU_30360, A0A245ZEK0)
  (6R)-10-formyltetrahydrofolate + H2O = (6S)-5,6,7,8-tetrahydrofolate + formate + H(+) [RHEA:19833]

Pathway: IMP biosynthesis via de novo pathway (purine metabolism) in Sphingomonas mucosissima.
